Glycerophospholipid metabolism in Sciurus vulgaris

Class: Membrane lipid metabolism. Proteins placed by automatic annotation (unreviewed entries).

Member: glycerone-phosphate O-acyltransferase (EC 2.3.1.42). Genes: GNPAT (A0A8D2BE57)
  dihydroxyacetone phosphate + an acyl-CoA = a 1-acylglycerone 3-phosphate + CoA [RHEA:17657]
  dihydroxyacetone phosphate + hexadecanoyl-CoA = 1-hexadecanoylglycerone 3-phosphate + CoA [RHEA:40715]
